One subsystem of EMBL GEMs Streptococcus himalayensis HTS2, a genome-scale metabolic model of Streptococcus himalayensis HTS2: 6 reactions and 3 genes.
The model file names no subsystems; reactions are grouped by the subsystem or pathway that their identifiers have in BiGG, VMH, KEGG or MetaCyc, so a group may be only a fragment of its pathway.

1. Beta glucosidase  cellobiose, EC 3.2.1.21, 3.2.1.74
   H2O + Cellobiose -> 2 D-Glucose  (extracellular space)
   Genes: WP_068994171.1

2. Beta glucosidase  methyl alpha D glucoside, EC 3.2.1.21
   H2O + Alpha Methyl D glucoside -> D-Glucose + Methanol  (extracellular space)
   Genes: WP_068994171.1

3. Beta glucosidase, EC 3.2.1.21
   H2O + Beta Methylglucoside -> D-Glucose + Methanol  (extracellular space)
   Genes: WP_068994171.1

4. Glyoxalate carboligase, EC 4.1.1.47
   2 Glyoxylate + H+ -> CO2 + 2 Hydroxy 3 oxopropanoate  (cytosol)
   Genes: WP_068991324.1

5. 2 hydroxy 3 oxopropionate reductase  NAD, EC 1.1.1, 1.1.1.60
   (R)-Glycerate + NAD+ <-> H+ + NADH + 2 Hydroxy 3 oxopropanoate  (cytosol)

6. Salicin 6 phosphate glucohydrolase, EC 3.2.1.86
   H2O + Salicin 6-phosphate -> D-Glucose 6-phosphate + 2 Hydroxymethyl phenol  (cytosol)
   Genes: WP_068993016.1

Genes: WP_068994171.1, WP_068991324.1, WP_068993016.1

Subsystem: Carbohydrates and related molecules